Organism: Anser brachyrhynchus. Proteins placed by automatic annotation (unreviewed entries).

Sub-pathway: succinyl-CoA from propanoyl-CoA
Step 1 of 3: propionyl-CoA carboxylase (EC 6.4.1.3). Genes: PCCA (A0A8B9CP17)
  propanoyl-CoA + hydrogencarbonate + ATP = (S)-methylmalonyl-CoA + ADP + phosphate + H(+) [RHEA:23720]
  butanoyl-CoA + hydrogencarbonate + ATP = (2S)-ethylmalonyl-CoA + ADP + phosphate + H(+) [RHEA:59520]

Pathway: propanoyl-CoA degradation (metabolic intermediate metabolism) in Anser brachyrhynchus.
